A KEGG organism pathway
Organism: Faecalibacterium duncaniae A2165 (Prokaryotes > Bacteria > Clostridia > Faecalibacterium)
Projected from a reference pathway through KEGG orthologs, so not all of it need apply to this organism.

Genes:
CG447_12680: phosphopyruvate hydratase [K01689; EC 4.2.1.11]
CG447_04455: polyribonucleotide nucleotidyltransferase [K00962; EC 2.7.7.8]
CG447_09855: DEAD/DEAH box helicase [K11927; EC 5.6.2.7]
rnr (CG447_02100): ribonuclease R [K12573; EC 3.1.13.1]
CG447_06100: ATP-dependent helicase [K05592; EC 5.6.2.7]
CG447_10785: recombinase RecQ [K03654; EC 5.6.2.4]
rny (CG447_10695): ribonuclease Y [K18682; EC 3.1.-.-]
CG447_14490: ribonuclease J [K12574; EC 3.1.-.-]
pfkA (CG447_01140): 6-phosphofructokinase [K00850; EC 2.7.1.11]
CG447_09965: molecular chaperone DnaK [K04043]
CG447_11085: molecular chaperone DnaK [K04043]
groL (CG447_02180): molecular chaperone GroEL [K04077; EC 5.6.1.7]
ppk1 (CG447_00985): polyphosphate kinase 1 [K00937; EC 2.7.4.1]

This pathway is RNA degradation - Faecalibacterium duncaniae A2165.
KEGG pathway fpra03018
Class: Genetic Information Processing > Folding, sorting and degradation
